Pyrimidine salvage in Labilithrix luteola DSM 27648

Genome GCF_001263205.1 (Myxococcota); 8 of 11 orthologous groups present.

- Cdd, Cytidine deaminase (COG0295; EC 3.5.4.5): AKJ09_RS14830 (WP_146647852.1, 159 aa)
  (1) cytidine + H2O + H(+) = uridine + NH4(+). (2) 2'-deoxycytidine + H2O + H(+) = 2'-deoxyuridine + NH4(+)
- SsnA, Cytosine deaminase (COG0402; EC 3.5.4.1): AKJ09_RS03550 (WP_275936605.1, 397 aa), AKJ09_RS11965 (WP_146647325.1, 860 aa), AKJ09_RS14490 (WP_169927539.1, 834 aa), AKJ09_RS17250 (WP_240488503.1, 447 aa), AKJ09_RS22795 (WP_240488559.1, 412 aa), AKJ09_RS29895 (WP_146651273.1, 416 aa), AKJ09_RS47795 (WP_146654537.1, 535 aa)
  cytosine + H2O + H(+) = uracil + NH4(+)
- Upp, Uracil phosphoribosyltransferase (COG0035; EC 2.4.2.9): AKJ09_RS12355 (WP_146647394.1, 271 aa)
  UMP + diphosphate = 5-phospho-alpha-D-ribose 1-diphosphate + uracil
- Udk, Uridine kinase (COG0572; EC 2.7.1.48): AKJ09_RS23620 (WP_146649470.1, 216 aa)
  (1) uridine + ATP = UMP + ADP + H(+). (2) cytidine + ATP = CMP + ADP + H(+)
- DeoA, Thymidine phosphorylase (COG0213; EC 2.4.2.4): AKJ09_RS05015 (WP_146646039.1, 531 aa)
  thymidine + phosphate = 2-deoxy-alpha-D-ribose 1-phosphate + thymine
- NrdB, Ribonucleotide reductase beta subunit (COG0208; EC 1.17.4.1): AKJ09_RS08570 (WP_146646702.1, 348 aa)
  a 2'-deoxyribonucleoside 5'-diphosphate + [thioredoxin]-disulfide + H2O = a ribonucleoside 5'-diphosphate + [thioredoxin]-dithiol
- NrdA, Ribonucleotide reductase alpha subunit (COG0209; EC 1.17.4.1): AKJ09_RS08565 (WP_146646701.1, 838 aa), AKJ09_RS43125 (WP_240488819.1, 1171 aa)
  a 2'-deoxyribonucleoside 5'-diphosphate + [thioredoxin]-disulfide + H2O = a ribonucleoside 5'-diphosphate + [thioredoxin]-dithiol
- Tdk, Thymidine kinase (COG1435; EC 2.7.1.21): AKJ09_RS17885 (WP_275936631.1, 205 aa)
  thymidine + ATP = dTMP + ADP + H(+)
Not found in this genome: PyrR (COG2065), Udp (COG2820), URH1 (COG1957)
